AMP biosynthesis via salvage pathway in Amblyomma maculatum

Class: Purine metabolism. Proteins placed by automatic annotation (unreviewed entries).

Sub-pathway: AMP from adenine
Step 1 of 1: adenine phosphoribosyltransferase (EC 2.4.2.7). Genes: G3MG50
  AMP + diphosphate = 5-phospho-alpha-D-ribose 1-diphosphate + adenine [RHEA:16609]

Sub-pathway: AMP from adenosine
Step 1 of 1: adenosine kinase (EC 2.7.1.20). Genes: G3MM51
  adenosine + ATP = AMP + ADP + H(+) [RHEA:20824]
